Organism: Bursaphelenchus xylophilus. Proteins placed by automatic annotation (unreviewed entries).

Other members. Genes: BXYJ_LOCUS9927 (A0A1I7S531)

Pathway: sulfate assimilation (sulfur metabolism) in Bursaphelenchus xylophilus.
